N-acetylneuraminate degradation in Berryella intestinalis

Class: Amino-sugar metabolism. Proteins placed by automatic annotation (unreviewed entries).

Sub-pathway: D-fructose 6-phosphate from N-acetylneuraminate
Step 3 of 5: N-acylglucosamine-6-phosphate 2-epimerase (EC 5.1.3.9). Genes: JI75_06560 (A0A0A8B4D2)
  an N-acyl-D-glucosamine 6-phosphate = an N-acyl-D-mannosamine 6-phosphate [RHEA:23932]
Step 5 of 5: glucosamine-6-phosphate deaminase (EC 3.5.99.6). Genes: nagB (JI75_06575, A0A0A8B4T3)
  alpha-D-glucosamine 6-phosphate + H2O = beta-D-fructose 6-phosphate + NH4(+) [RHEA:12172]
